7-cyano-7-deazaguanine biosynthesis in Arenimonas terrae

Class: Purine metabolism. Proteins placed by automatic annotation (unreviewed entries).

Member: 6-carboxytetrahydropterin synthase (EC 4.1.2.50). Genes: queD (E1B00_14515, A0A5C4RQ98)
  7,8-dihydroneopterin 3'-triphosphate + H2O = 6-carboxy-5,6,7,8-tetrahydropterin + triphosphate + acetaldehyde + 2 H(+) [RHEA:27966]
Member: 7-carboxy-7-deazaguanine synthase (EC 4.3.99.3). Genes: queE (E1B00_06765, A0A5C4RXL4)
  6-carboxy-5,6,7,8-tetrahydropterin + H(+) = 7-carboxy-7-carbaguanine + NH4(+) [RHEA:27974]
Member: 7-cyano-7-deazaguanine synthase (EC 6.3.4.20). Genes: queC (E1B00_06760, A0A5C4RWA8)
  7-carboxy-7-carbaguanine + NH4(+) + 2 ATP = 7-cyano-7-carbaguanine + 2 AMP + 2 diphosphate + 2 H(+) [RHEA:27982]
